730.26 (emmamglass/ProbioticsAndWomensHealth): D-Glutamine and D-glutamate metabolism
Organism: Pseudactinobacillus ducreyi
3 reactions and 4 genes.
The model file names no subsystems; reactions are grouped by the subsystem or pathway that their identifiers have in BiGG, VMH, KEGG or MetaCyc, so a group may be only a fragment of its pathway.
The model names genes by KEGG entries, such as hdu:HD_1906. These are probably homologs, not this organism's own genes.

1. Glutamate Racemase, EC 5.1.1.3
   L-Glutamate ⇌ D-Glutamate  (cytosol)
   Genes: hdu:HD_1906

2. UDP-N-acetylmuramoyl-L-alanine:D-glutamate ligase(ADP-forming), EC 6.3.2.9
   UDP-N-acetylmuramoyl-L-alanine + ATP + D-Glutamate → UDP-N-acetylmuramoyl-L-alanyl-D-glutamate + ADP + Phosphate + H+  (cytosol)
   Genes: hdu:HD_0245

3. UDP-N-acetylmuramate:L-alanine ligase (ADP-forming), EC 6.3.2.8
   UDP-MurNAc + ATP + L-Alanine → UDP-N-acetylmuramoyl-L-alanine + ADP + Phosphate + H+  (cytosol)
   Genes: hsc:HVS_00520 or hdu:HD_0823